EMBL GEMs Pseudomonas saudiphocaensis 20 BN: Exchange and demand reactions
Organism: Pseudomonas saudiphocaensis 20 BN
178 reactions.

Boundary reactions, extracellular space, both ways: (S)-Propane-1,2-diol; D-Glucose; H2O; 1,4-alpha-D-glucan; H+; 2-Phosphoglycolate; 3,4-Dihydroxyphenylacetaldehyde; L-Leucine; 3-Hydroxypropanoate; L-alanine-D-glutamate-meso-2,6-diaminoheptanedioate; 4-Hydroxybenzoate; L-Alanine; Chloride; L-alanine-D-glutamate-meso-2,6-diaminoheptanedioate-D-alanine; L-Arabinose; 4-Aminobutanoate; Acetoacetate; Acetaldehyde; Acetate; Choline; Cis-Aconitate; Phosphate; Ammonium; Adenine; Agmatine; L-Malate; D-Alanyl-D-alanine; L-Asparagine; D-Alanine; L-Glutamine; Glycine; L-Serine; L-Threonine; L-Arginine; Cys-Gly; Maltose; N-Acetyl-D-glucosamine(anhydrous)N-Acetylmuramic acid; D Arabinose; Fe3+; L-Lysine; Ornithine; L-Aspartate; L-Phenylalanine; Arsenite; Arsenate; Potassium; L-Proline; Methanol; Butanol; Butanesulfonate; Butyrate (n-C4:0); Benzoate; Calcium; 1,5-Diaminopentane; N,N'-diacetylchitobiose; Citrate; Magnesium; Mn2+; Co2+; Zinc; Succinate; Formate; Cold adapted KDO(2)-lipid (A); Oxalate; CO2; Core oligosaccharide lipid A; Cu2+; Cu+; Hydrogen cyanide; Cyanate; O2; L-Glutamate; Cytidine; Decanoate (n-C10:0); Dodecanoate (n-C12:0); 2-Dehydro-3-deoxy-D-gluconate; D-Lactate; Dimethyl sulfide; Dimethyl sulfoxide; Dopamine; D-Galacturonate; Hexadecanoate (n-C16:0); Hexadecenoate (n-C16:1); Octadecanoate (n-C18:0); Octadecenoate (n-C18:1); Tetradecanoate (n-C14:0); Ethanolamine; Ethanesulfonate; Ethanol; H2; Formaldehyde; Fe2+; Enterochelin; Fe-enterobactin; D-Fructuronate; Sn-Glycero-3-phosphocholine; Sn-Glycero-3-phosphoethanolamine; Glycerophosphoglycerol; Sn-Glycero-3-phospho-1-inositol; Glycerophosphoserine; D-Galactose; Beta D-Galactose; Reduced glutathione; D-Gluconate; D-Glucuronate; Glycerol 3-phosphate; Glycine betaine; Glycerol 2-phosphate; Glycolate; Glycerol; Hydrogen peroxide; Guanine; Hydrogen sulfide; L-Histidine; L-Homoserine; 4-Hydroxyphenylacetate; Hypoxanthine; Hexanoate (n-C6:0); Taurine; Isobutyrate; Isocitrate; L-Isoleucine; Indole; Myo-Inositol; Isethionic acid; Lactose; L-Lactate; Melibiose; L-Methionine; Molybdate; Methanesulfonate; Nitrous oxide; NMN; Nitrite; N Ribosylnicotinamide C11H15N2O5; Nitrate; Nitric oxide; Octanoate (n-C8:0); Phenylacetaldehyde; Phenylacetic acid; (R)-Pantothenate; Propionate (n-C3:0); Phenylpropanoate; L-Prolinylglycine; Putrescine; Pyruvate; Quinate; Sulfate; L-Tryptophan; L-Tyrosine.
Boundary reactions, extracellular space, both ways: L-Valine; Spermidine; Thiocyanate; Urea; Sulfite; Sulfur; Sucrose; Sulfoacetate; D-tartrate; Thymidine; Trimethylamine; Trimethylamine N-oxide; Toluene; Trehalose; Thiosulfate; Tetradecenoate (n-C14:1); Uracil; Xanthine; Xanthosine; D-Xylose.
Boundary reactions, cytosol, leaves the system: 2-Octaprenyl-6-hydroxyphenol; P-Cresol; 4-Hydroxy-benzyl alcohol; 5'-deoxyribose; Bis-molybdopterin guanine dinucleotide; Heme O; Lipoate (protein bound); Siroheme.